Vesicle trafficking > ER export trafficking > protein cargo receptor activities > P24 GPI-anchor protein cargo receptor complex
Helianthus annuus, MapMan bin assignment (PLAZA 5.0)

Identifier: 22.1.2.1
Parent bin: Vesicle trafficking > ER export trafficking > protein cargo receptor activities
Child terms with annotated genes: Vesicle trafficking > ER export trafficking > protein cargo receptor activities > P24 GPI-anchor protein cargo receptor complex > component p24-beta (4); Vesicle trafficking > ER export trafficking > protein cargo receptor activities > P24 GPI-anchor protein cargo receptor complex > component p24-delta (15)

Vesicle trafficking > ER export trafficking > protein cargo receptor activities > P24 GPI-anchor protein cargo receptor complex > component p24-beta (4):
- HanXRQChr03g0075011
- HanXRQChr09g0247511
- HanXRQChr08g0233351
- HanXRQChr11g0329401

Vesicle trafficking > ER export trafficking > protein cargo receptor activities > P24 GPI-anchor protein cargo receptor complex > component p24-delta (15):
- HanXRQChr01g0029841
- HanXRQChr03g0071731
- HanXRQChr04g0107381
- HanXRQChr07g0199681
- HanXRQChr08g0210641
- HanXRQChr09g0246091
- HanXRQChr09g0264241
- HanXRQChr09g0272011
- HanXRQChr09g0272021
- HanXRQChr12g0379081
- HanXRQChr12g0379091
- HanXRQChr16g0530061
- HanXRQChr16g0530071
- HanXRQChr17g0545361
- HanXRQChr17g0570871
